Pathway: Vancomycin resistance - Microterricola viridarii
KEGG pathway mvd01502
Organism: Microterricola viridarii (Prokaryotes > Bacteria > Actinomycetota > Microterricola)
The steps and any description are KEGG's general ones. This genome's genes are matched to them by orthology.
Class: Human Diseases > Drug resistance: antimicrobial

Vancomycin (VCM) is a glycopeptide antibiotic agent that inhibits the synthesis of peptidolgycan in the production of bacterial cell walls. It is active in most Gram-positive bacteria and acts by binding to the D-Ala-D-Ala C-terminus of pentapeptide, thus blocking the addition of subunits to the peptidoglycan backbone. The resistance to VCM was first described among enterococci in the late 1980s in Europe. Subsequently, vancomycin-resistant enteococci (VRE) have been observed in many countries. The genes encoding resistance are carried on plasmids that can tranfer themselves from cell to cell and on tranponsons that can jump from plamids to the chromosome. Up to now, at least six resistance operon types are characterized, namely VanA, VanB, VanC, VanD, VanE and VanG. The VanA and VanB operons are detected on plasmids or in the chromosome, whereas the rest are found in the chromosome. In addition, Streptomyces, which is non-pathogenic, non-glycopeptide-producing actinomycete, also shows high-level resistance to VCM. In Streptomyces, novel genes (vanK and vanJ) are characterized with no counterparts found in the resistance clusters of pathogenic bacteria. The expression of vancomycin resistance pathway is induced by the VanS-VanR two component system, and D-Ala-D-Lac or D-Ala-D-Ser dipsipeptides are formed in place of D-Ala-D-Ala dipeptide. Thus, VCM cannot bind to pentadepsipeptide[D-Lac] or pentadepsipeptide[D-Ser]. The D-Ala-D-Lac variation shows high levels of resistance to VCM, especially in VanA type, wheras the D-Ala-D-Ser variation shows low levels of resistance. The modified pepidoglycan can interact with cross-linking enzymes (PBPs), thus cell wall is successfully formed.

## Interactions and regulation (reference wiring, genes placed by orthology)
- Key: -> activation, -| inhibition, => induced expression, =| repressed expression, --- binding, -+- dissociation, ..> indirect effect, -/- lost interaction, ... state change.
- AWU67_07980 [vanRAc] => AWU67_13775 [vanY]

## Genes
- AWU67_07980: two-component system response regulator [K18352]
- AWU67_04000: D-alanine--D-alanine ligase [K01921; EC 6.3.2.4]
- AWU67_14485: D-alanine--D-alanine ligase [K01921; EC 6.3.2.4]
- AWU67_01200: alanine racemase [K01775; EC 5.1.1.1]
- AWU67_15435: alanine racemase [K01775; EC 5.1.1.1]
- AWU67_07390: UDP-N-acetylmuramoylalanyl-D-glutamate--2,6-diaminopimelate ligase [K01929; EC 6.3.2.10]
- AWU67_07385: phospho-N-acetylmuramoyl-pentapeptide-transferase [K01000; EC 2.7.8.13]
- AWU67_07370: UDP-N-acetylglucosamine--N-acetylmuramyl-(pentapeptide) pyrophosphoryl-undecaprenol N-acetylglucosamine transferase [K02563; EC 2.4.1.227]
- AWU67_13775: hypothetical protein [K07260; EC 3.4.17.14]
- AWU67_05855: hypothetical protein [K18353]
